Malonyl-CoA biosynthesis in Rubrobacter xylanophilus DSM 9941

Class: Lipid metabolism. Proteins placed by automatic annotation (unreviewed entries).

Sub-pathway: malonyl-CoA from acetyl-CoA
Step 1 of 1: biotin carboxylase (EC 6.3.4.14). Genes: Rxyl_0036 (Q1B011)
  N(6)-biotinyl-L-lysyl-[protein] + hydrogencarbonate + ATP = N(6)-carboxybiotinyl-L-lysyl-[protein] + ADP + phosphate + H(+) [RHEA:13501]
Step 1 of 1: acetyl-CoA carboxytransferase (EC 2.1.3.15). Genes: Rxyl_0236 (Q1AZG4)
  N(6)-carboxybiotinyl-L-lysyl-[protein] + acetyl-CoA = N(6)-biotinyl-L-lysyl-[protein] + malonyl-CoA [RHEA:54728]
